EMBL GEMs Negativicoccus massiliensis AT7: Riboflavin metabolism
Organism: Negativicoccus massiliensis AT7
3 reactions and 3 genes.
The model file names no subsystems; reactions are grouped by the subsystem or pathway that their identifiers have in BiGG, VMH, KEGG or MetaCyc, so a group may be only a fragment of its pathway.

- FMN + H2O → Phosphate + Riboflavin in the cytosol. ACP1 FMN (EC 3.1.3.2), encoded by WP_075939556.1.
- GTP + 3 H2O → Formate + 2 H+ + Diphosphate + 2 5 Diamino 6 hydroxy 4 5 phosphoribosylamino pyrimidine in the cytosol. GTP cyclohydrolase II, encoded by WP_075938730.1.
- H+ + H2O + 2 5 Diamino 6 hydroxy 4 5 phosphoribosylamino pyrimidine → 5-Amino-6-(5'-phosphoribosylamino)uracil + Ammonium in the cytosol. Diaminohydroxyphosphoribosylaminopyrimidine deaminase, encoded by WP_075938728.1.

Genes: WP_075939556.1, WP_075938728.1, WP_075938730.1